# Vradi05g00790 targets

Organism: Vigna radiata
Source: PlantRegMap
Method: promoter scan with the factor's binding motif, no further support

Genes with the motif in their promoter (689):
Vradi0007s00280, Vradi0007s00580, Vradi0007s01000, Vradi0007s01200, Vradi0007s02550, Vradi0023s00070, Vradi0023s00370, Vradi0023s00660, Vradi0023s00970, Vradi0023s01010, Vradi0043s00060, Vradi0043s00260, Vradi0043s00510, Vradi0043s00760, Vradi0048s00430, Vradi0048s00680, Vradi0083s00010, Vradi0083s00810, Vradi0083s00950, Vradi0083s01100, Vradi0083s01200, Vradi0083s01260, Vradi0086s00100, Vradi0086s00440, Vradi0086s00700,
Vradi0091s00220, Vradi0100s00040, Vradi0100s00170, Vradi0100s00350, Vradi0100s00540, Vradi0100s00570, Vradi0122s00380, Vradi0133s00080, Vradi0133s00110, Vradi0133s00230, Vradi0134s00140, Vradi0134s00480, Vradi0134s00540, Vradi0146s00210, Vradi0147s00060, Vradi0153s00420, Vradi0154s00240, Vradi0154s00340, Vradi0158s00250, Vradi0158s00570, Vradi0160s00310, Vradi0169s00050, Vradi0169s00260, Vradi0169s00310, Vradi0178s00050,
Vradi0179s00080, Vradi0180s00030, Vradi0180s00180, Vradi0190s00350, Vradi0194s00040, Vradi0195s00010, Vradi0198s00030, Vradi0198s00110, Vradi0198s00220, Vradi01g00200, Vradi01g00710, Vradi01g00720, Vradi01g01650, Vradi01g01990, Vradi01g02180, Vradi01g02240, Vradi01g03150, Vradi01g03160, Vradi01g03540, Vradi01g03680, Vradi01g03990, Vradi01g04020, Vradi01g04140, Vradi01g04440, Vradi01g04580,
Vradi01g05400, Vradi01g05750, Vradi01g05820, Vradi01g05830, Vradi01g06110, Vradi01g06970, Vradi01g07770, Vradi01g07970, Vradi01g08910, Vradi01g09000, Vradi01g09090, Vradi01g09110, Vradi01g09310, Vradi01g09830, Vradi01g09860, Vradi01g09890, Vradi01g09960, Vradi01g10380, Vradi01g10990, Vradi01g11780, Vradi01g11930, Vradi01g11940, Vradi01g12370, Vradi01g12400, Vradi01g12460,
Vradi01g12570, Vradi01g12610, Vradi01g12850, Vradi01g13520, Vradi01g13730, Vradi01g14050, Vradi0206s00130, Vradi0221s00060, Vradi0221s00130, Vradi0227s00010, Vradi0227s00030, Vradi0234s00220, Vradi0234s00260, Vradi0234s00290, Vradi0234s00320, Vradi0234s00370, Vradi0239s00010, Vradi0239s00050, Vradi0246s00020, Vradi0246s00120, Vradi0246s00190, Vradi0246s00220, Vradi0246s00360, Vradi0251s00050, Vradi0252s00130,
Vradi0253s00260, Vradi0261s00010, Vradi0262s00010, Vradi0265s00070, Vradi0268s00090, Vradi0271s00020, Vradi0283s00140, Vradi0285s00080, Vradi0294s00060, Vradi0294s00090, Vradi0297s00060, Vradi02g00160, Vradi02g00480, Vradi02g00580, Vradi02g00670, Vradi02g00840, Vradi02g00980, Vradi02g01010, Vradi02g02190, Vradi02g02520, Vradi02g02790, Vradi02g03730, Vradi02g03740, Vradi02g04580, Vradi02g05660,
Vradi02g06310, Vradi02g06520, Vradi02g06570, Vradi02g06750, Vradi02g07400, Vradi02g07420, Vradi02g07450, Vradi02g08720, Vradi02g09830, Vradi02g10220, Vradi02g10510, Vradi02g10540, Vradi02g10890, Vradi02g11020, Vradi02g11360, Vradi02g11420, Vradi02g11470, Vradi02g11520, Vradi02g12740, Vradi02g12760, Vradi02g13150, Vradi02g13240, Vradi02g13360, Vradi02g13620, Vradi02g13940,
Vradi02g14100, Vradi02g14110, Vradi0303s00120, Vradi0307s00010, Vradi0308s00050, Vradi0308s00060, Vradi0309s00050, Vradi0315s00090, Vradi0321s00030, Vradi0321s00090, Vradi0327s00050, Vradi0337s00110, Vradi0347s00060, Vradi0349s00040, Vradi0360s00060, Vradi0368s00100, Vradi0373s00070, Vradi0374s00110, Vradi0374s00130, Vradi0381s00020, Vradi0385s00040, Vradi0393s00060, Vradi0393s00070, Vradi0393s00100, Vradi0393s00130,
Vradi0394s00040, Vradi0398s00040, Vradi03g00030, Vradi03g01340, Vradi03g01470, Vradi03g01560, Vradi03g01940, Vradi03g02300, Vradi03g02340, Vradi03g02820, Vradi03g03120, Vradi03g03460, Vradi03g03990, Vradi03g04260, Vradi03g04500, Vradi03g04620, Vradi03g04640, Vradi03g04760, Vradi03g04860, Vradi03g04880, Vradi03g05080, Vradi03g05860, Vradi03g05870, Vradi03g05960, Vradi03g06320,
Vradi03g06460, Vradi03g06870, Vradi03g08000, Vradi03g08750, Vradi03g08910, Vradi03g09200, Vradi03g09320, Vradi03g09630, Vradi03g10080, Vradi03g10150, Vradi03g10200, Vradi0403s00060, Vradi0410s00020, Vradi0410s00030, Vradi0410s00040, Vradi0415s00030, Vradi0433s00020, Vradi0444s00010, Vradi0450s00070, Vradi0456s00020, Vradi04g00290, Vradi04g00300, Vradi04g00410, Vradi04g00500, Vradi04g00760,
Vradi04g01360, Vradi04g01700, Vradi04g02740, Vradi04g02780, Vradi04g03400, Vradi04g03410, Vradi04g03880, Vradi04g04570, Vradi04g05110, Vradi04g05450, Vradi04g05570, Vradi04g05680, Vradi04g06450, Vradi04g06560, Vradi04g07010, Vradi04g07470, Vradi04g07480, Vradi04g08490, Vradi04g08580, Vradi04g09020, Vradi04g09670, Vradi04g10750, Vradi04g10850, Vradi04g11010, Vradi04g11370,
Vradi04g11460, Vradi04g11540, Vradi0522s00020, Vradi05g00360, Vradi05g00430, Vradi05g01900, Vradi05g02140, Vradi05g02680, Vradi05g02710, Vradi05g03140, Vradi05g03220, Vradi05g03250, Vradi05g03370, Vradi05g03470, Vradi05g03970, Vradi05g04540, Vradi05g04560, Vradi05g04690, Vradi05g06050, Vradi05g06300, Vradi05g06380, Vradi05g06420, Vradi05g06430, Vradi05g06470, Vradi05g06480,
Vradi05g06580, Vradi05g07350, Vradi05g07440, Vradi05g07830, Vradi05g07850, Vradi05g07990, Vradi05g08220, Vradi05g09140, Vradi05g09220, Vradi05g09740, Vradi05g10280, Vradi05g10390, Vradi05g10470, Vradi05g10570, Vradi05g10610, Vradi05g11140, Vradi05g11250, Vradi05g11260, Vradi05g11270, Vradi05g11280, Vradi05g11400, Vradi05g11640, Vradi05g11690, Vradi05g11910, Vradi05g12080,
Vradi05g12210, Vradi05g12280, Vradi05g12390, Vradi05g12450, Vradi05g12840, Vradi05g13800, Vradi05g14160, Vradi05g14300, Vradi05g14400, Vradi05g14470, Vradi05g14620, Vradi05g14660, Vradi05g14850, Vradi05g15140, Vradi05g15470, Vradi05g15720, Vradi05g16120, Vradi05g16570, Vradi05g17190, Vradi05g17510, Vradi05g17580, Vradi05g17800, Vradi05g17890, Vradi05g18240, Vradi05g19380,
Vradi05g19460, Vradi05g19850, Vradi05g20040, Vradi05g20340, Vradi05g21030, Vradi05g22020, Vradi05g22540, Vradi06g00110, Vradi06g00180, Vradi06g00300, Vradi06g00310, Vradi06g01150, Vradi06g01200, Vradi06g01300, Vradi06g01860, Vradi06g01980, Vradi06g02300, Vradi06g02440, Vradi06g03400, Vradi06g03450, Vradi06g04090, Vradi06g04160, Vradi06g04530, Vradi06g05170, Vradi06g05200,
Vradi06g05230, Vradi06g05710, Vradi06g06080, Vradi06g06410, Vradi06g06520, Vradi06g06840, Vradi06g07690, Vradi06g07870, Vradi06g08010, Vradi06g08620, Vradi06g08650, Vradi06g09110, Vradi06g09560, Vradi06g09790, Vradi06g09800, Vradi06g09880, Vradi06g10060, Vradi06g10200, Vradi06g10330, Vradi06g10370, Vradi06g10400, Vradi06g10510, Vradi06g11270, Vradi06g11380, Vradi06g11810,
Vradi06g11950, Vradi06g12240, Vradi06g12930, Vradi06g13440, Vradi06g13810, Vradi06g14360, Vradi06g14790, Vradi06g14820, Vradi06g15000, Vradi06g15030, Vradi06g15370, Vradi06g15650, Vradi06g15880, Vradi06g16040, Vradi06g16790, Vradi06g16850, Vradi07g00070, Vradi07g00760, Vradi07g01110, Vradi07g02120, Vradi07g02340, Vradi07g03050, Vradi07g03640, Vradi07g04400, Vradi07g05020,
Vradi07g05090, Vradi07g05240, Vradi07g05310, Vradi07g05470, Vradi07g05480, Vradi07g05630, Vradi07g06030, Vradi07g06290, Vradi07g06900, Vradi07g06960, Vradi07g07350, Vradi07g07500, Vradi07g07600, Vradi07g07830, Vradi07g08200, Vradi07g09010, Vradi07g09300, Vradi07g10060, Vradi07g10820, Vradi07g11240, Vradi07g11680, Vradi07g11870, Vradi07g12550, Vradi07g12600, Vradi07g12840,
Vradi07g13190, Vradi07g13610, Vradi07g13650, Vradi07g14160, Vradi07g14540, Vradi07g14770, Vradi07g14880, Vradi07g16550, Vradi07g17370, Vradi07g17720, Vradi07g17740, Vradi07g17870, Vradi07g18380, Vradi07g18950, Vradi07g19260, Vradi07g19690, Vradi07g19990, Vradi07g20120, Vradi07g20520, Vradi07g20560, Vradi07g22130, Vradi07g22170, Vradi07g22650, Vradi07g23460, Vradi07g23490,
Vradi07g23540, Vradi07g23590, Vradi07g23600, Vradi07g23790, Vradi07g24290, Vradi07g24710, Vradi07g24840, Vradi07g25120, Vradi07g25340, Vradi07g25460, Vradi07g25750, Vradi07g25760, Vradi07g26410, Vradi07g27130, Vradi07g27220, Vradi07g28540, Vradi07g28610, Vradi07g29050, Vradi07g29090, Vradi07g29250, Vradi07g29800, Vradi07g30680, Vradi07g30780, Vradi07g31080, Vradi07g31440,
Vradi0871s00020, Vradi08g00100, Vradi08g00270, Vradi08g00720, Vradi08g00750, Vradi08g00970, Vradi08g01030, Vradi08g01040, Vradi08g01440, Vradi08g01690, Vradi08g01730, Vradi08g03170, Vradi08g03400, Vradi08g03690, Vradi08g03750, Vradi08g03980, Vradi08g04180, Vradi08g04790, Vradi08g05080, Vradi08g05920, Vradi08g06300, Vradi08g06550, Vradi08g06650, Vradi08g07210, Vradi08g07260,
Vradi08g07360, Vradi08g08300, Vradi08g09190, Vradi08g09210, Vradi08g09490, Vradi08g09730, Vradi08g09860, Vradi08g10090, Vradi08g10350, Vradi08g10500, Vradi08g11440, Vradi08g12060, Vradi08g12360, Vradi08g12450, Vradi08g12620, Vradi08g12680, Vradi08g12740, Vradi08g12860, Vradi08g13160, Vradi08g13320, Vradi08g13720, Vradi08g13730, Vradi08g14020, Vradi08g14180, Vradi08g14530,
Vradi08g15100, Vradi08g15260, Vradi08g16650, Vradi08g16770, Vradi08g17090, Vradi08g17130, Vradi08g17250, Vradi08g17400, Vradi08g17520, Vradi08g17730, Vradi08g18080, Vradi08g18150, Vradi08g18180, Vradi08g18430, Vradi08g18650, Vradi08g19130, Vradi08g19300, Vradi08g19570, Vradi08g20080, Vradi08g20680, Vradi08g20710, Vradi08g20720, Vradi08g20950, Vradi08g22140, Vradi08g22350,
Vradi08g22430, Vradi08g22840, Vradi08g23040, Vradi08g23350, Vradi0996s00010, Vradi09g00550, Vradi09g00860, Vradi09g01280, Vradi09g02430, Vradi09g02850, Vradi09g03150, Vradi09g03580, Vradi09g03600, Vradi09g03750, Vradi09g04070, Vradi09g04120, Vradi09g04230, Vradi09g04400, Vradi09g05020, Vradi09g05290, Vradi09g05930, Vradi09g06310, Vradi09g06840, Vradi09g06920, Vradi09g06950,
Vradi09g06970, Vradi09g07320, Vradi09g07690, Vradi09g07830, Vradi09g07980, Vradi09g08300, Vradi09g08420, Vradi09g08690, Vradi09g09220, Vradi09g09320, Vradi09g09740, Vradi10g00250, Vradi10g00650, Vradi10g00730, Vradi10g01150, Vradi10g01590, Vradi10g01790, Vradi10g02790, Vradi10g03790, Vradi10g03800, Vradi10g03910, Vradi10g05000, Vradi10g05070, Vradi10g06330, Vradi10g06590,
Vradi10g06770, Vradi10g07560, Vradi10g09420, Vradi10g09610, Vradi10g10500, Vradi10g10600, Vradi10g10670, Vradi10g10830, Vradi10g10970, Vradi10g11020, Vradi10g11790, Vradi10g12670, Vradi10g12810, Vradi10g12820, Vradi10g12920, Vradi10g13470, Vradi10g13500, Vradi10g13520, Vradi1137s00010, Vradi11g00820, Vradi11g01420, Vradi11g01590, Vradi11g01830, Vradi11g01880, Vradi11g01980,
Vradi11g02080, Vradi11g02240, Vradi11g02390, Vradi11g03240, Vradi11g04390, Vradi11g04590, Vradi11g04670, Vradi11g04840, Vradi11g05230, Vradi11g05340, Vradi11g05460, Vradi11g05910, Vradi11g06250, Vradi11g06270, Vradi11g07130, Vradi11g07740, Vradi11g07780, Vradi11g07790, Vradi11g07830, Vradi11g08050, Vradi11g08090, Vradi11g08280, Vradi11g08720, Vradi11g08770, Vradi11g08850,
Vradi11g08900, Vradi11g09220, Vradi11g09490, Vradi11g10250, Vradi11g11910, Vradi11g12010, Vradi11g12050, Vradi11g12620, Vradi11g13140, Vradi11g13210, Vradi11g13280, Vradi11g13420, Vradi1354s00010, Vradi1859s00010
